Phenylacetate degradation in Ruminiclostridium sufflavum DSM 19573

Class: Aromatic compound metabolism. Proteins placed by automatic annotation (unreviewed entries).

Member: phenylacetate--CoA ligase (EC 6.2.1.30). Genes: LY28_02429 (A0A318XKH8)
  2-phenylacetate + ATP + CoA = phenylacetyl-CoA + AMP + diphosphate [RHEA:20956]
